Protein glycosylation in Kitasatospora setae KM-6054

Class: Protein modification. Proteins placed by automatic annotation (unreviewed entries).

Other members. Genes: pmt2 (KSE_24310, E4NAL7), pmt1 (KSE_46200, E4NFX1)
